MCAM: predicted functional interactions
Reactome functional interaction network. Organism: Homo sapiens.

MCAM has a predicted functional interaction (classifier score) with ALCAM (0.92), BSG (0.92), CNTN1 (0.90), CSPG4 (0.92), EFNB1 (0.89), ITGA4 (0.89), ITGAV (0.89), ITGB3 (0.91), JAM3 (0.90), LAMA4 (0.89), SELE (0.89), SIRPA (0.89).